Organism: Aspergillus mulundensis. Proteins placed by automatic annotation (unreviewed entries).

Other members. Genes: DSM5745_11108 (A0A3D8QCB4), DSM5745_05887 (A0A3D8RYC5)

Pathway: protein sumoylation (protein modification) in Aspergillus mulundensis.
